Menaquinone biosynthesis in Granulibacter bethesdensis CGDNIH1

Class: Quinol/quinone metabolism. Proteins placed by automatic annotation (unreviewed entries).

Sub-pathway: menaquinol from 1,4-dihydroxy-2-naphthoate
Step 2 of 2: demethylmenaquinone methyltransferase (EC 2.1.1.163); 2-methoxy-6-polyprenyl-1,4-benzoquinol methylase (EC 2.1.1.201). Genes: ubiE (GbCGDNIH1_0158, Q0BVU6)
  a 2-demethylmenaquinol + S-adenosyl-L-methionine = a menaquinol + S-adenosyl-L-homocysteine + H(+) [RHEA:42640]
  a 2-methoxy-6-(all-trans-polyprenyl)benzene-1,4-diol + S-adenosyl-L-methionine = a 5-methoxy-2-methyl-3-(all-trans-polyprenyl)benzene-1,4-diol + S-adenosyl-L-homocysteine + H(+) [RHEA:28286]
